Pectin degradation in Digitaria exilis

Class: Glycan metabolism. Proteins placed by automatic annotation (unreviewed entries).

Sub-pathway: 2-dehydro-3-deoxy-D-gluconate from pectin
Step 1 of 5: pectinesterase (EC 3.1.1.11). Genes: HU200_067064 (A0A834ZWX2), HU200_066445 (A0A835A119), HU200_063584 (A0A835A776), HU200_053940 (A0A835AGG3), HU200_055286 (A0A835AHR8), HU200_051885 (A0A835APD4), HU200_054396 (A0A835APZ3), HU200_044790 (A0A835B294), HU200_031424 (A0A835BM75), HU200_032129 (A0A835BNE0), HU200_031425 (A0A835BPV0), HU200_026702 (A0A835BX48), HU200_032770 (A0A835BY06), HU200_029364 (A0A835BZ35), HU200_024794 (A0A835C0G9), HU200_023074 (A0A835C269), HU200_024784 (A0A835C3T1), HU200_022856 (A0A835C4I1), HU200_060646 (A0A835DYP0), HU200_059946 (A0A835E2A3), HU200_056195 (A0A835E2S5), HU200_056734 (A0A835E3I3), HU200_057741 (A0A835E3V2), HU200_056735 (A0A835E4W5), HU200_056781 (A0A835E5L7), HU200_052801 (A0A835E5M5), HU200_046120 (A0A835EBQ8), HU200_045669 (A0A835EBU1), HU200_042480 (A0A835EEQ7), HU200_045577 (A0A835EFJ2), HU200_037978 (A0A835EGV3), HU200_037587 (A0A835EJ99), HU200_037294 (A0A835EKN3), HU200_036653 (A0A835ENU1), HU200_021096 (A0A835EZZ0), HU200_021370 (A0A835F097), HU200_018919 (A0A835F3W8), HU200_017795 (A0A835F621), HU200_016997 (A0A835F7W1), HU200_012702 (A0A835FEM6), HU200_012085 (A0A835FG36), HU200_009779 (A0A835FL37), HU200_008397 (A0A835FMD8), HU200_004990 (A0A835FTM3), HU200_004538 (A0A835FUZ8), HU200_003498 (A0A835FYB4), HU200_001214 (A0A835G1E4), HU200_021421 (A0A835KC20), HU200_016691 (A0A835KKM9), HU200_011970 (A0A835KKX6), HU200_011968 (A0A835KM95), HU200_006446 (A0A835KVE7), HU200_003327 (A0A835KW16)
  [(1->4)-alpha-D-galacturonosyl methyl ester](n) + n H2O = [(1->4)-alpha-D-galacturonosyl](n) + n methanol + n H(+) [RHEA:22380]

Not placed at a step:
Other members. Genes: HU200_064947 (A0A835A508), HU200_060645 (A0A835AAF4), HU200_060530 (A0A835AAL9), HU200_059589 (A0A835ABS1), HU200_063080 (A0A835AEM2), HU200_058218 (A0A835AN72), HU200_052170 (A0A835APZ1), HU200_049374 (A0A835ATZ0), HU200_050891 (A0A835AWQ6), HU200_047430 (A0A835AWR3), HU200_045833 (A0A835AYW7), HU200_045668 (A0A835B066), HU200_047429 (A0A835B2N0), HU200_040663 (A0A835BEU1), HU200_035827 (A0A835BH96), HU200_033579 (A0A835BJ03), HU200_034948 (A0A835BJK3), HU200_025734 (A0A835C0M2), HU200_022147 (A0A835C8K9), HU200_066446 (A0A835DTU6), HU200_066234 (A0A835DU09), HU200_053466 (A0A835E4V1), HU200_041456 (A0A835EFG1), HU200_040032 (A0A835EGY2), HU200_021909 (A0A835EXD9), HU200_018220 (A0A835F595), HU200_015197 (A0A835F9W3), HU200_015554 (A0A835FAP5), HU200_011853 (A0A835FFM4), HU200_011543 (A0A835FGZ6), HU200_004805 (A0A835FS65), HU200_000913 (A0A835FY21), HU200_006445 (A0A835KRQ6), HU200_006341 (A0A835KVR0)
